# Fatty acid degradation - Paenibacillus spongiae
KEGG pathway pspn00071
Organism: Paenibacillus spongiae (Prokaryotes > Bacteria > Bacilli > Paenibacillus)
Projected from a reference pathway through KEGG orthologs, so not all of it need apply to this organism.
Class: Metabolism > Lipid metabolism

[Reactions]
(S)-3-Hydroxyhexadecanoyl-CoA <=> 3-Oxopalmitoyl-CoA. (S)-3-Hydroxyhexadecanoyl-CoA + NAD+ <=> 3-Oxopalmitoyl-CoA + NADH + H+ (R04737, EC 1.1.1.35). Catalysed by 3-hydroxyacyl-CoA dehydrogenase: L1F29_02985.
3-Oxopalmitoyl-CoA <=> Tetradecanoyl-CoA + Acetyl-CoA. Tetradecanoyl-CoA + Acetyl-CoA <=> CoA + 3-Oxopalmitoyl-CoA (R03991, EC 2.3.1.16). Catalysed by acetyl-CoA acyltransferase: L1F29_02990.
(S)-3-Hydroxytetradecanoyl-CoA <=> 3-Oxotetradecanoyl-CoA. (S)-3-Hydroxytetradecanoyl-CoA + NAD+ <=> 3-Oxotetradecanoyl-CoA + NADH (R04739, EC 1.1.1.35). Catalysed by 3-hydroxyacyl-CoA dehydrogenase: L1F29_02985.
3-Oxotetradecanoyl-CoA <=> Lauroyl-CoA + Acetyl-CoA. Lauroyl-CoA + Acetyl-CoA <=> CoA + 3-Oxotetradecanoyl-CoA (R03858, EC 2.3.1.16). Catalysed by acetyl-CoA acyltransferase: L1F29_02990.
(S)-3-Hydroxydodecanoyl-CoA <=> 3-Oxododecanoyl-CoA. (S)-3-Hydroxydodecanoyl-CoA + NAD+ <=> 3-Oxododecanoyl-CoA + NADH + H+ (R04741, EC 1.1.1.35). Catalysed by 3-hydroxyacyl-CoA dehydrogenase: L1F29_02985.
3-Oxododecanoyl-CoA <=> Decanoyl-CoA + Acetyl-CoA. Decanoyl-CoA + Acetyl-CoA <=> CoA + 3-Oxododecanoyl-CoA (R04742, EC 2.3.1.16). Catalysed by acetyl-CoA acyltransferase: L1F29_02990.
(S)-Hydroxydecanoyl-CoA <=> 3-Oxodecanoyl-CoA. (S)-Hydroxydecanoyl-CoA + NAD+ <=> 3-Oxodecanoyl-CoA + NADH + H+ (R04743, EC 1.1.1.35). Catalysed by 3-hydroxyacyl-CoA dehydrogenase: L1F29_02985.
3-Oxodecanoyl-CoA <=> Octanoyl-CoA + Acetyl-CoA. Octanoyl-CoA + Acetyl-CoA <=> CoA + 3-Oxodecanoyl-CoA (R03778, EC 2.3.1.16). Catalysed by acetyl-CoA acyltransferase: L1F29_02990.
(S)-3-Hydroxyoctanoyl-CoA <=> 3-Oxooctanoyl-CoA. (S)-3-Hydroxyoctanoyl-CoA + NAD+ <=> 3-Oxooctanoyl-CoA + NADH + H+ (R04745, EC 1.1.1.35). Catalysed by 3-hydroxyacyl-CoA dehydrogenase: L1F29_02985.
3-Oxooctanoyl-CoA <=> Hexanoyl-CoA + Acetyl-CoA. Hexanoyl-CoA + Acetyl-CoA <=> CoA + 3-Oxooctanoyl-CoA (R04747, EC 2.3.1.16). Catalysed by acetyl-CoA acyltransferase: L1F29_02990.
Hexanoyl-CoA => trans-Hex-2-enoyl-CoA. Hexanoyl-CoA + FAD <=> trans-Hex-2-enoyl-CoA + FADH2 (R04751, EC 1.3.8.1). Catalysed by butyryl-CoA dehydrogenase: L1F29_12875.
(S)-Hydroxyhexanoyl-CoA <=> 3-Oxohexanoyl-CoA. (S)-Hydroxyhexanoyl-CoA + NAD+ <=> 3-Oxohexanoyl-CoA + NADH + H+ (R04748, EC 1.1.1.35). Catalysed by 3-hydroxyacyl-CoA dehydrogenase: L1F29_02985.
3-Oxohexanoyl-CoA <=> Butanoyl-CoA + Acetyl-CoA. Acetyl-CoA + Butanoyl-CoA <=> CoA + 3-Oxohexanoyl-CoA (R01177, EC 2.3.1.16, 2.3.1.9). Catalysed by acetyl-CoA C-acetyltransferase: L1F29_01790, L1F29_12880, L1F29_14945; acetyl-CoA acyltransferase: L1F29_02990.
Butanoyl-CoA => Crotonoyl-CoA. Butanoyl-CoA + FAD <=> FADH2 + Crotonoyl-CoA (R01175, EC 1.3.8.1). Catalysed by butyryl-CoA dehydrogenase: L1F29_12875.
(S)-3-Hydroxybutanoyl-CoA <=> Acetoacetyl-CoA. (S)-3-Hydroxybutanoyl-CoA + NAD+ <=> Acetoacetyl-CoA + NADH + H+ (R01975, EC 1.1.1.35). Catalysed by 3-hydroxyacyl-CoA dehydrogenase: L1F29_02985.
Acetoacetyl-CoA <=> Acetyl-CoA. 2 Acetyl-CoA <=> CoA + Acetoacetyl-CoA (R00238, EC 2.3.1.16, 2.3.1.9). Catalysed by acetyl-CoA C-acetyltransferase: L1F29_01790, L1F29_12880, L1F29_14945; acetyl-CoA acyltransferase: L1F29_02990.
Hexadecanoic acid <=> Palmitoyl-CoA. ATP + Hexadecanoic acid + CoA <=> AMP + Palmitoyl-CoA + Diphosphate (R01280, EC 6.2.1.3). Catalysed by long-chain-fatty-acid---CoA ligase: L1F29_03000.
Primary alcohol <=> Aldehyde. Primary alcohol + NAD+ <=> Aldehyde + NADH + H+ (R00623, EC 1.1.1.1). Catalysed by acetaldehyde dehydrogenase / alcohol dehydrogenase: adhE (L1F29_14260).
Aldehyde <=> Fatty acid. Aldehyde + NAD+ + H2O <=> Fatty acid + NADH + H+ (R00631, EC 1.2.1.3). Catalysed by aldehyde dehydrogenase (NAD+): L1F29_19315.

[Modules complete in this genome]
beta-Oxidation, acyl-CoA synthesis (M00086)
